A KEGG organism pathway
Organism: Plasmodium adleri (Eukaryotes > Protists > Alveolates > Apicomplexans)
Genes are placed on KEGG's reference pathway by orthology. The organism may not use every step.

Reactions:
alpha-D-Galactose 1-phosphate <=> UDP-alpha-D-galactose. UTP + alpha-D-Galactose 1-phosphate <=> Diphosphate + UDP-alpha-D-galactose (R00502, EC 2.7.7.64). Catalysed by UDP-sugar pyrophosphorylase: PADL01_0516500 (39740480).
alpha-D-Glucose <=> alpha-D-Glucose 6-phosphate. ATP + alpha-D-Glucose <=> ADP + alpha-D-Glucose 6-phosphate (R01786, EC 2.7.1.1). Catalysed by hexokinase: PADL01_0622100 (39740855).
D-Glucose 1-phosphate <=> UDP-glucose. UTP + D-Glucose 1-phosphate <=> Diphosphate + UDP-glucose (R00289, EC 2.7.7.64). Catalysed by UDP-sugar pyrophosphorylase: PADL01_0516500.
D-Glucose 1-phosphate <=> alpha-D-Glucose 6-phosphate (R00959, EC 5.4.2.2). Catalysed by phosphoglucomutase: PADL01_1010900 (39741988).

The pathway described above: Galactose metabolism - Plasmodium adleri
KEGG pathway plag00052
Class: Metabolism > Carbohydrate metabolism
